Photosynthesis > photophosphorylation > ATP synthase complex > assembly > assembly factor *(BFA3)
Solanum tuberosum, MapMan bin assignment (Mercator4 v7, UniTato)

Identifier: 1.1.9.3.3
Parent bin: Photosynthesis > photophosphorylation > ATP synthase complex > assembly

Genes assigned to this bin (1):
- Soltu.DM.01G049990
